FAD biosynthesis in Mycolicibacterium smegmatis MC2 155

Class: Cofactor biosynthesis. Proteins placed by automatic annotation (unreviewed entries).

Sub-pathway: FAD from FMN
Step 1 of 1: FAD synthase (EC 2.7.7.2); riboflavin kinase (EC 2.7.1.26). Genes: ribF (MSMEG_2653, A0QVQ2)
  FMN + ATP + H(+) = FAD + diphosphate [RHEA:17237]
  riboflavin + ATP = FMN + ADP + H(+) [RHEA:14357]
